L-proline biosynthesis in Georhizobium profundi

Class: Amino-acid biosynthesis. Proteins placed by automatic annotation (unreviewed entries).

Sub-pathway: L-glutamate 5-semialdehyde from L-glutamate
Step 1 of 2: glutamate 5-kinase (EC 2.7.2.11). Genes: proB (D5400_03455, A0A3S9B9D5)
  L-glutamate + ATP = L-glutamyl 5-phosphate + ADP [RHEA:14877]
Step 2 of 2: glutamate-5-semialdehyde dehydrogenase (EC 1.2.1.41). Genes: proA (D5400_03460, A0A3Q8XT88)
  L-glutamate 5-semialdehyde + phosphate + NADP(+) = L-glutamyl 5-phosphate + NADPH + H(+) [RHEA:19541]

Sub-pathway: L-proline from L-glutamate 5-semialdehyde
Step 1 of 1: pyrroline-5-carboxylate reductase (EC 1.5.1.2). Genes: proC (D5400_07730, A0A3Q8XTH1)
  L-proline + NADP(+) = (S)-1-pyrroline-5-carboxylate + NADPH + 2 H(+) [RHEA:14109]
  L-proline + NAD(+) = (S)-1-pyrroline-5-carboxylate + NADH + 2 H(+) [RHEA:14105]
